ABC transporters - Luteitalea sp. TBR-22
KEGG pathway lub02010
Organism: Luteitalea sp. TBR-22 (Prokaryotes > Bacteria > Acidobacteriota > Luteitalea)
Genes are placed on KEGG's reference pathway by orthology. The organism may not use every step.
Class: Environmental Information Processing > Membrane transport

Interactions and regulation (reference wiring, genes placed by orthology)
  Key: -> activation, -| inhibition, => induced expression, =| repressed expression, --- binding, -+- dissociation, ..> indirect effect, -/- lost interaction, ... state change.
  Orthophosphate is linked to the complex of pstB + pstA + TBR22_A21370 [pstC] + pstS (relation type not given)
  Lipopolysaccharide is linked to the complex of TBR22_A39540 [wzt]/TBR22_A53440 [wzt] + TBR22_A39370 [wzm]/TBR22_A53450 [wzm] (relation type not given)
  Alkanesulfonate is linked to the complex of TBR22_A17000 [ssuB] + TBR22_A16990 [ssuC] + TBR22_A17010 [ssuA] (relation type not given)
  Lipoprotein is linked to the complex of lolD + TBR22_A33690 [lolC_E_F] (relation type not given)
  Heme is linked to ccmC (relation type not given)
  Betaine/Choline/L-Proline is linked to the complex of TBR22_A23810 [proV] + TBR22_A23820 [proX] (relation type not given)
  Betaine/Choline/L-Proline is linked to the complex of TBR22_A11320 [opuA] + opuBB (relation type not given)
  Dipeptide/Heme/5-Aminolevulinate is linked to TBR22_A28470 [dppB] (relation type not given)
  Phospholipid is linked to the complex of TBR22_A22930 [mlaF]/TBR22_A29800 [mlaF]/TBR22_A42260 [mlaF] + TBR22_A22920 [mlaE]/TBR22_A42270 [mlaE] + TBR22_A22940 [mlaD]/TBR22_A42250 [mlaD] (relation type not given)
  AI-2/D-Ribose/D-Xylose is linked to the complex of rbsA_1/rbsA_2 + rbsC_1/rbsC_2 + TBR22_A14670 [rbsB] group (TBR22_A14670 [rbsB], TBR22_A35550 [rbsB], TBR22_A35590 [rbsB], TBR22_A50240 [rbsB]) (relation type not given)
  Biotin is linked to TBR22_A47870 [bioY] (relation type not given)
  D-Rhamnose is linked to rbsA1 (relation type not given)
  Biotin is linked to TBR22_A47870 [bioY] (relation type not given)
  myo-Inositol is linked to TBR22_A35520 [inositol transport system permease protein] (relation type not given)

Genes
  TBR22_A17010: lipoprotein [K15553]
  TBR22_A16990: sulfate ABC transporter permease [K15554]
  TBR22_A17000: nitrate/sulfonate/bicarbonate ABC transporter ATP-binding protein [K15555; EC 7.6.2.14]
  TBR22_A23820: hypothetical protein [K02002]
  TBR22_A23810: hypothetical protein [K02000; EC 7.6.2.9]
  opuBB (TBR22_A11330): glycine betaine/L-proline ABC transporter permease/substrate-binding protein [K05845, K05846]
  TBR22_A11320: hypothetical protein [K05847; EC 7.6.2.9]
  TBR22_A22940: ABC transporter substrate-binding protein [K02067]
  TBR22_A42250: hypothetical protein [K02067]
  TBR22_A22920: transporter [K02066]
  TBR22_A42270: ABC transporter permease [K02066]
  TBR22_A22930: ABC transporter ATP-binding protein [K02065]
  TBR22_A29800: hypothetical protein [K02065]
  TBR22_A42260: polyamine ABC transporter ATP-binding protein [K02065]
  TBR22_A14670: hypothetical protein [K10439]
  TBR22_A35550: sugar ABC transporter substrate-binding protein [K10439]
  TBR22_A35590: hypothetical protein [K10439]
  TBR22_A50240: ribose ABC transporter substrate-binding protein [K10439]
  rbsC_1 (TBR22_A35570): ribonucleotide-diphosphate reductase subunit alpha [K10440]
  rbsC_2 (TBR22_A50220): ribose ABC transporter permease [K10440]
  rbsA_1 (TBR22_A35580): sugar ABC transporter ATP-binding protein [K10441; EC 7.5.2.7]
  rbsA_2 (TBR22_A50230): sugar ABC transporter ATP-binding protein [K10441; EC 7.5.2.7]
  rbsA1 (TBR22_A35530): ribose import ATP-binding protein RbsA 1 [K10562; EC 7.5.2.-]
  TBR22_A35520: sugar ABC transporter permease [K17214]
  pstS (TBR22_A21380): phosphate ABC transporter substrate-binding protein [K02040]
  TBR22_A21370: phosphate transport system permease protein [K02037]
  pstA (TBR22_A21360): phosphate transport system permease protein PstA [K02038]
  pstB (TBR22_A21350): phosphate import ATP-binding protein PstB [K02036; EC 7.3.2.1]
  TBR22_A28470: peptide ABC transporter permease [K12369]
  TBR22_A47870: biotin biosynthesis protein BioY [K03523]
  TBR22_A39370: hypothetical protein [K09690]
  TBR22_A53450: transport permease protein [K09690]
  TBR22_A39540: ABC transporter [K09691; EC 7.5.2.14]
  TBR22_A53440: ABC transporter ATP-binding protein [K09691; EC 7.5.2.14]
  TBR22_A33690: ABC transporter permease [K09808]
  lolD (TBR22_A33680): lipoprotein-releasing system ATP-binding protein LolD [K09810; EC 7.6.2.-]
  ccmC (TBR22_A24840): cytochrome [K02195]
